Phosphatidylethanolamine biosynthesis in Chinchilla lanigera

Class: Phospholipid metabolism. Proteins placed by automatic annotation (unreviewed entries).

Sub-pathway: phosphatidylethanolamine from CDP-diacylglycerol
Step 2 of 2: phosphatidylserine decarboxylase (EC 4.1.1.65). Genes: PISD (A0A8C2VH03)
  a 1,2-diacyl-sn-glycero-3-phospho-L-serine + H(+) = a 1,2-diacyl-sn-glycero-3-phosphoethanolamine + CO2 [RHEA:20828]

Sub-pathway: phosphatidylethanolamine from ethanolamine
Step 2 of 3: ethanolamine-phosphate cytidylyltransferase (EC 2.7.7.14). Genes: PCYT2 (A0A8C2V605)
  phosphoethanolamine + CTP + H(+) = CDP-ethanolamine + diphosphate [RHEA:24592]
